Pathway: Carbon fixation pathways in prokaryotes - Georgenia sp. TF02-10
KEGG pathway gew00720
Organism: Georgenia sp. TF02-10 (Prokaryotes > Bacteria > Actinomycetota > Georgenia)
Projected from a reference pathway through KEGG orthologs, so not all of it need apply to this organism.
Only part of this genome's gene assignments is listed here.
Class: Metabolism > Energy metabolism

Reactions
- Acetoacetyl-CoA => Acetyl-CoA. 2 Acetyl-CoA <=> CoA + Acetoacetyl-CoA (R00238, EC 2.3.1.9). Catalysed by acetyl-CoA C-acetyltransferase: MF406_17125.
- Pyruvate => Phosphoenolpyruvate. ATP + Pyruvate + Orthophosphate <=> AMP + Phosphoenolpyruvate + Diphosphate (R00206, EC 2.7.9.1). Catalysed by pyruvate, orthophosphate dikinase: ppdK (MF406_16665).
- Oxaloacetate => (S)-Malate. (S)-Malate + NAD+ <=> Oxaloacetate + NADH + H+ (R00342, EC 1.1.1.37). Catalysed by malate dehydrogenase: MF406_15180.
- Succinate => Succinyl-CoA. ATP + Succinate + CoA <=> ADP + Orthophosphate + Succinyl-CoA (R00405, EC 6.2.1.5). Catalysed by succinyl-CoA synthetase alpha subunit: sucD (MF406_15270); succinyl-CoA synthetase beta subunit: sucC (MF406_15275).
- Isocitrate => cis-Aconitate. Isocitrate <=> cis-Aconitate + H2O (R01900, EC 4.2.1.3). Catalysed by aconitate hydratase A / 2-methylisocitrate dehydratase: MF406_10165.
- cis-Aconitate => Citrate. Citrate <=> cis-Aconitate + H2O (R01325, EC 4.2.1.3). Catalysed by aconitate hydratase A / 2-methylisocitrate dehydratase: MF406_10165.
- Acetyl-CoA <=> Acetyl phosphate. Acetyl-CoA + Orthophosphate <=> CoA + Acetyl phosphate (R00230, EC 2.3.1.8). Catalysed by phosphate acetyltransferase: pta (MF406_15380).
- Acetate => Acetyl-CoA. ATP + Acetate + CoA <=> AMP + Diphosphate + Acetyl-CoA (R00235, EC 6.2.1.1). Catalysed by acetyl-CoA synthetase: acs (MF406_02875).

Modules complete in this genome
- Phosphate acetyltransferase-acetate kinase pathway, acetyl-CoA => acetate (M00579)
